A KEGG organism pathway
Organism: Caldimicrobium thiodismutans (Prokaryotes > Bacteria > Thermodesulfobacteriota > Caldimicrobium)
Derived from the reference map by orthology, which does not show that the pathway is active here.

Reactions
* Phenylacetic acid => Phenylacetyl-CoA. ATP + Phenylacetic acid + CoA <=> AMP + Diphosphate + Phenylacetyl-CoA (R02539, EC 6.2.1.30). Catalysed by phenylacetate-CoA ligase: THC_1264, THC_1464.
* Phenylacetyl-CoA => Phenylacetic acid. Phenylacetyl-CoA + H2O <=> Phenylacetic acid + CoA (R09840, EC 3.1.2.-). Catalysed by acyl-CoA thioesterase: THC_1670.
* Phenylpyruvate <=> L-Phenylalanine. L-Phenylalanine + 2-Oxoglutarate <=> Phenylpyruvate + L-Glutamate (R00694, EC 2.6.1.1, 2.6.1.9). Catalysed by aspartate aminotransferase: THC_1748; histidinol-phosphate aminotransferase: THC_0165; aspartate aminotransferase: THC_1774.

The pathway described above: Phenylalanine metabolism - Caldimicrobium thiodismutans
KEGG pathway cthi00360
Class: Metabolism > Amino acid metabolism
